# Cellular respiration > tricarboxylic acid cycle > citrate synthase

Organism: Cyanidioschyzon merolae
Source: MapMan bin assignment (Mercator4 X4, Ensembl Plants 39)

Genes assigned to this bin (1):
- CYME_CMQ191C (citrate synthase, mitochondrial precursor)

Identifier: 2.3.1
Parent bin: Cellular respiration > tricarboxylic acid cycle
